Organism: Petrotoga sibirica. Proteins placed by automatic annotation (unreviewed entries).

Sub-pathway: indole and pyruvate from L-tryptophan
Step 1 of 1: tryptophanase (EC 4.1.99.1). Genes: tnaA (C8D74_11512, A0A4R8EMS5)
  L-tryptophan + H2O = indole + pyruvate + NH4(+) [RHEA:19553]

Pathway: L-tryptophan degradation via pyruvate pathway (amino-acid degradation) in Petrotoga sibirica.
